Organism: Vaccinium macrocarpon
Source: MapMan bin assignment (PLAZA 5.0)

Genes assigned to this bin (2):
- vmacro08767
- vmacro20027

MapMan bin: Phytohormone action > ethylene > perception and signal transduction > signal transducer (EIN2)
Identifier: 11.5.2.6
Parent bin: Phytohormone action > ethylene > perception and signal transduction
